Organism: Tripterygium wilfordii
Source: MapMan bin assignment (PLAZA 5.0)

Doa10 E3 ligase complex (8):
TWI73G0756, TWI79G1465, TWI23G0186, TWI09G0044, TWI31G1427, TWI53G1778, TWI14G1006, TWI75G1110

MapMan bin: Protein homeostasis > ubiquitin-proteasome system > N-degron pathways > Ac/N-degron pathway
Identifier: 19.2.1.1
Parent bin: Protein homeostasis > ubiquitin-proteasome system > N-degron pathways
Child terms with annotated genes: Protein homeostasis > ubiquitin-proteasome system > N-degron pathways > Ac/N-degron pathway > Doa10 E3 ubiquitin ligase complex (8)
